Organism: Homo sapiens

Components:
EPB41L2 (Band 4.1-like protein 2, UniProt O43491)
SRSF10 (Serine/arginine-rich splicing factor 10, UniProt O75494)
U2AF2 (Splicing factor U2AF 65 kDa subunit, UniProt P26368)
NKTR (NK-tumor recognition protein, UniProt P30414)
TRA2B (Transformer-2 protein homolog beta, UniProt P62995)
RNPS1 (RNA-binding protein with serine-rich domain 1, UniProt Q15287)
VANGL1 (Vang-like protein 1, UniProt Q8TAA9)
EPB41L1 (Band 4.1-like protein 1, UniProt Q9H4G0)
CWC22 (Pre-mRNA-splicing factor CWC22 homolog, UniProt Q9HCG8)
ACIN1 (Apoptotic chromatin condensation inducer in the nucleus, UniProt Q9UKV3)

hu.MAP: huMAP3_00489.1
Evidence: machine learning method evidence used in automatic assertion (ECO:0008004)

Complex: Predicted complex ACIN1-CWC22-EPB41L1-EPB41L2 and others
Complex Portal accession: CPX-10599